A KEGG organism pathway
Organism: Paenibacillus marchantiae (Prokaryotes > Bacteria > Bacilli > Paenibacillus)
The steps and any description are KEGG's general ones. This genome's genes are matched to them by orthology.

Interactions and regulation (reference wiring, genes placed by orthology)
* Key: -> activation, -| inhibition, => induced expression, =| repressed expression, --- binding, -+- dissociation, ..> indirect effect, -/- lost interaction, ... state change.
* PTQ21_16595 [cheA]/PTQ21_21050 [cheA] -> PTQ21_16545 [cheY]; PTQ21_16590 [cheB] (phosphorylation)
* PTQ21_16590 [cheB] -> PTQ21_14785 [mcp] group (PTQ21_14785 [mcp], PTQ21_16050 [mcp], PTQ21_29940 [mcp], PTQ21_03255 [mcp], PTQ21_07055 [mcp], PTQ21_07595 [mcp], PTQ21_09555 [mcp], PTQ21_09835 [mcp], PTQ21_10900 [mcp], PTQ21_11005 [mcp], PTQ21_11465 [mcp], PTQ21_12655 [mcp]) (demethylation, inhibition)
* PTQ21_14785 [mcp] group -> the complex of PTQ21_16600 [cheW]/PTQ21_08025 [cheW] + PTQ21_16595 [cheA]/PTQ21_21050 [cheA]
* PTQ21_16545 [cheY] ..> the complex of fliY + fliM + fliG
* PTQ21_16545 [cheY] -+- PTQ21_16605 [cheC]
* PTQ21_16605 [cheC] --- PTQ21_16610 [cheD]
* PTQ21_16610 [cheD] -> PTQ21_14785 [mcp] group
* the complex of fliY + fliM + fliG ..> the complex of motA/PTQ21_01985 [motA] + motB/PTQ21_01990 [motB]
* PTQ21_25510 [cheR]/PTQ21_00590 [cheR] -> PTQ21_14785 [mcp] group (methylation, inhibition)
* PTQ21_31055 [cheX] -| PTQ21_16545 [cheY] (dephosphorylation)
* fliY -| PTQ21_16545 [cheY] (dephosphorylation)
* D-Ribose -> rbsB/PTQ21_10550 [rbsB]
* D-Galactose -> mglB

Genes
* PTQ21_14785: methyl-accepting chemotaxis protein [K03406]
* PTQ21_16050: methyl-accepting chemotaxis protein [K03406]
* PTQ21_29940: methyl-accepting chemotaxis protein [K03406]
* PTQ21_03255: methyl-accepting chemotaxis protein [K03406]
* PTQ21_07055: methyl-accepting chemotaxis protein [K03406]
* PTQ21_07595: methyl-accepting chemotaxis protein [K03406]
* PTQ21_09555: methyl-accepting chemotaxis protein [K03406]
* PTQ21_09835: methyl-accepting chemotaxis protein [K03406]
* PTQ21_10900: methyl-accepting chemotaxis protein [K03406]
* PTQ21_11005: methyl-accepting chemotaxis protein [K03406]
* PTQ21_11465: methyl-accepting chemotaxis protein [K03406]
* PTQ21_12655: methyl-accepting chemotaxis protein [K03406]
* rbsB (PTQ21_23660): ribose ABC transporter substrate-binding protein RbsB [K10439]
* PTQ21_10550: substrate-binding domain-containing protein [K10439]
* mglB (PTQ21_10555): galactose/glucose ABC transporter substrate-binding protein MglB [K10540]
* PTQ21_16595: chemotaxis protein CheA [K03407; EC 2.7.13.3]
* PTQ21_21050: CHASE3 domain-containing protein [K03407; EC 2.7.13.3]
* PTQ21_16600: chemotaxis protein CheW [K03408]
* PTQ21_08025: chemotaxis protein CheW [K03408]
* PTQ21_16545: response regulator [K03413]
* PTQ21_16605: chemotaxis protein CheC [K03410]
* PTQ21_31055: chemotaxis protein CheX [K03409]
* PTQ21_16590: chemotaxis response regulator protein-glutamate methylesterase [K03412; EC 3.1.1.61, 3.5.1.44]
* PTQ21_16610: chemotaxis protein CheD [K03411; EC 3.5.1.44]
* PTQ21_25510: protein-glutamate O-methyltransferase CheR [K00575; EC 2.1.1.80]
* PTQ21_00590: protein-glutamate O-methyltransferase CheR [K00575; EC 2.1.1.80]
* fliG (PTQ21_16480): flagellar motor switch protein FliG [K02410]
* fliM (PTQ21_16535): flagellar motor switch protein FliM [K02416]
* fliY (PTQ21_16540): flagellar motor switch phosphatase FliY [K02417]
* PTQ21_01985: flagellar motor protein [K02556]
* motA (PTQ21_05675): flagellar motor stator protein MotA [K02556]
* PTQ21_01990: flagellar motor protein MotB [K02557]
* motB (PTQ21_05670): flagellar motor protein MotB [K02557]

This pathway is Bacterial chemotaxis - Paenibacillus marchantiae.
KEGG pathway pmah02030
Class: Cellular Processes > Cell motility

Chemotaxis is the process by which cells sense chemical gradients in their environment and then move towards more favorable conditions. In chemotaxis, events at the receptors control autophosphorylation of the CheA histidine kinase, and the phosphohistidine is the substrate for the response regulator CheY, which catalyzes the transfer of the phosphoryl group to a conserved aspartate. The resulting CheY-P can interact with the switch mechanism in the motor. This interaction causes a change in behavior, such as in direction or speed of rotation of flagella.
